Coenzyme F420 biosynthesis in Microbispora cellulosiformans

Class: Cofactor biosynthesis. Proteins placed by automatic annotation (unreviewed entries).

Member: phosphoenolpyruvate guanylyltransferase (EC 2.7.7.105). Genes: cofC (F5972_21980, A0A5J5K295)
  phosphoenolpyruvate + GTP + H(+) = enolpyruvoyl-2-diphospho-5'-guanosine + diphosphate [RHEA:30519]
